Fatty acid biosynthesis in Mariprofundus erugo

Class: Lipid metabolism. Proteins placed by automatic annotation (unreviewed entries).

Member: enoyl-[acyl-carrier-protein] reductase (NADH) (EC 1.3.1.9). Genes: FEF65_04620 (A0A5R9GQT5)
  a 2,3-saturated acyl-[ACP] + NAD(+) = a (2E)-enoyl-[ACP] + NADH + H(+) [RHEA:10240]
Member: beta-ketoacyl-[acyl-carrier-protein] synthase III (EC 2.3.1.180). Genes: fabH (FEF65_01765, A0A5R9GZ20)
  malonyl-[ACP] + acetyl-CoA + H(+) = 3-oxobutanoyl-[ACP] + CO2 + CoA [RHEA:12080]
Member: 3-oxoacyl-[acyl-carrier-protein] reductase (EC 1.1.1.100). Genes: fabG (FEF65_01775, A0A5R9GWI4)
  a (3R)-hydroxyacyl-[ACP] + NADP(+) = a 3-oxoacyl-[ACP] + NADPH + H(+) [RHEA:17397]
Member: beta-ketoacyl-[acyl-carrier-protein] synthase I (EC 2.3.1.41); beta-ketoacyl-[acyl-carrier-protein] synthase II (EC 2.3.1.179). Genes: fabF (FEF65_01785, A0A5R9GZL6)
  a fatty acyl-[ACP] + malonyl-[ACP] + H(+) = a 3-oxoacyl-[ACP] + holo-[ACP] + CO2 [RHEA:22836]
  (9Z)-hexadecenoyl-[ACP] + malonyl-[ACP] + H(+) = 3-oxo-(11Z)-octadecenoyl-[ACP] + holo-[ACP] + CO2 [RHEA:55040]
Other members. Genes: acpP (FEF65_01780, A0A5R9GST0), FEF65_04980 (A0A5R9GU63)
